Iron-sulfur cluster biosynthesis in Tatumella morbirosei

Class: Cofactor biosynthesis. Proteins placed by automatic annotation (unreviewed entries).

Member: cysteine desulfurase (EC 2.8.1.7). Genes: iscS (HA49_17580, A0A095UDK6)
  (sulfur carrier)-H + L-cysteine = (sulfur carrier)-SH + L-alanine [RHEA:43892]
